A KEGG organism pathway
Organism: Phoxinus phoxinus (Eurasian minnow)
Genes are placed on KEGG's reference pathway by orthology. The organism may not use every step.
Only part of this genome's gene assignments is listed here.

[Reactions]
  4-Maleylacetoacetate <=> 4-Fumarylacetoacetate (R03181, EC 5.2.1.2). Catalysed by maleylacetoacetate isomerase: gstz1 (307008917).

This pathway is Styrene degradation - Phoxinus phoxinus (Eurasian minnow).
KEGG pathway pphx00643
Class: Metabolism > Xenobiotics biodegradation and metabolism
